# Ribosome biogenesis in eukaryotes - Melampsora larici-populina
KEGG pathway mlr03008
Organism: Melampsora larici-populina (Eukaryotes > Fungi > Basidiomycetes > Pucciniomycetes)
The steps and any description are KEGG's general ones. This genome's genes are matched to them by orthology.
Class: Genetic Information Processing > Translation

Ribosomes are the cellular factories responsible for making proteins. In eukaryotes, ribosome biogenesis involves the production and correct assembly of four rRNAs and about 80 ribosomal proteins. It requires hundreds of factors not present in the mature particle. In the absence of these proteins, ribosome biogenesis is stalled and cell growth is terminated even under optimal growth conditions. The primary pre-rRNA transcript is assembled into the 90S pre-ribosome, which contains both 40S and 60S assembly factors. Within this complex, the pre-rRNA is cleaved. pre-60S ribosomes are subjected to several sequential processing steps in the nucleoplasm involving numerous assembly intermediates before it is exported to the cytoplasm and matured into the 60S ribosomal subunit. The pre-40S ribosome is matured to the small ribosomal subunit in the cytoplasm by cleavage.

## Genes
  MELLADRAFT_35358: hypothetical protein [K03115]
  MELLADRAFT_47850: hypothetical protein [K03115]
  MELLADRAFT_46126: hypothetical protein [K03097; EC 2.7.11.1]
  MELLADRAFT_86177: hypothetical protein [K14544]
  MELLADRAFT_71984: hypothetical protein [K14546]
  MELLADRAFT_115600: hypothetical protein [K14548]
  MELLADRAFT_49117: hypothetical protein [K14549]
  MELLADRAFT_68623: hypothetical protein [K14550]
  MELLADRAFT_115877: hypothetical protein [K14552]
  MELLADRAFT_49197: hypothetical protein [K14553]
  MELLADRAFT_32760: hypothetical protein [K14554]
  MELLADRAFT_33719: hypothetical protein [K14555]
  MELLADRAFT_59340: hypothetical protein [K14556]
  MELLADRAFT_91057: hypothetical protein [K14557]
  MELLADRAFT_35901: hypothetical protein [K14558]
  MELLADRAFT_27966: hypothetical protein [K14559]
  MELLADRAFT_76384: hypothetical protein [K14560]
  MELLADRAFT_63883: hypothetical protein [K14561]
  MELLADRAFT_34968: hypothetical protein [K14563; EC 2.1.1.-]
  MELLADRAFT_84537: hypothetical protein [K14563; EC 2.1.1.-]
  MELLADRAFT_47719: hypothetical protein [K14564]
  MELLADRAFT_25214: hypothetical protein [K14565]
  MELLADRAFT_109067: hypothetical protein [K12845]
  MELLADRAFT_25274: hypothetical protein [K11131; EC 5.4.99.-]
  MELLADRAFT_34068: hypothetical protein [K11129]
  MELLADRAFT_86019: hypothetical protein [K11128]
  MELLADRAFT_39509: hypothetical protein [K11130]
  MELLADRAFT_93061: hypothetical protein [K14567]
  MELLADRAFT_38559: hypothetical protein [K14568; EC 2.1.1.260]
  MELLADRAFT_75321: hypothetical protein [K14569]
  MELLADRAFT_49560: hypothetical protein [K14521; EC 2.3.1.-]
  MELLADRAFT_46210: hypothetical protein [K11108]
  MELLADRAFT_116208: hypothetical protein [K01164; EC 3.1.26.5]
  MELLADRAFT_110616: hypothetical protein [K03537; EC 3.1.26.5]
  MELLADRAFT_117154: hypothetical protein [K03539; EC 3.1.26.5]
  MELLADRAFT_89331: hypothetical protein [K14530; EC 3.1.26.5]
  MELLADRAFT_78319: hypothetical protein [K14570; EC 3.1.-.-]
  MELLADRAFT_79500: hypothetical protein [K14570; EC 3.1.-.-]
  MELLADRAFT_94133: hypothetical protein [K13288; EC 3.1.-.-]
  MELLADRAFT_93205: hypothetical protein [K06943]
  MELLADRAFT_96161: hypothetical protein [K14537]
  MELLADRAFT_44399: hypothetical protein [K14538]
  MELLADRAFT_123607: AAA ATPase [K14571]
  MELLADRAFT_66139: hypothetical protein [K14572]
  MELLADRAFT_79511: hypothetical protein [K14573]
  MELLADRAFT_47936: hypothetical protein [K11883]
  MELLADRAFT_102225: hypothetical protein [K14758; EC 2.7.11.1]
  MELLADRAFT_37995: hypothetical protein [K14758; EC 2.7.11.1]
  MELLADRAFT_71598: hypothetical protein [K07936]
  MELLADRAFT_43362: hypothetical protein [K14290]
  MELLADRAFT_46699: hypothetical protein [K07562]
  MELLADRAFT_118604: hypothetical protein [K14284]
  MELLADRAFT_91004: hypothetical protein [K14285]
  MELLADRAFT_37140: hypothetical protein [K03264]
  MELLADRAFT_108031: hypothetical protein [K14574]
  MELLADRAFT_35253: hypothetical protein [K14536; EC 3.6.5.-]
  MELLADRAFT_77243: hypothetical protein [K14539; EC 3.6.1.-]
  MELLADRAFT_33766: ATPase family protein [K14575]
  MELLADRAFT_34310: hypothetical protein [K18532; EC 2.7.4.3]
  MELLADRAFT_114638: hypothetical protein [K07178; EC 2.7.11.1]
  MELLADRAFT_50748: hypothetical protein [K07178; EC 2.7.11.1]
  MELLADRAFT_74515: hypothetical protein [K07179; EC 2.7.11.1]
